AGORA2 Selenomonas bovis 8 14 1: Tryptophan metabolism
Organism: Selenomonas bovis 8 14 1
8 reactions and 7 genes.

- chorismate + L-glutamine => anthranilate + L-glutamate + H+ + Pyruvate in the cytosol. anthranilate synthase (EC 4.1.3.27), encoded by T485_RS0100740 and T485_RS0100745.
- anthranilate + 5-Phospho-alpha-D-ribose 1-diphosphate => Diphosphate + N-(5-Phospho-D-ribosyl)anthranilate in the cytosol. anthranilate phosphoribosyltransferase (EC 2.4.2.18), encoded by T485_RS0106375.
- N-(5-Phospho-D-ribosyl)anthranilate <=> 1-(2-Carboxyphenylamino)-1-deoxy-D-ribulose 5-phosphate in the cytosol. phosphoribosylanthranilate isomerase (EC 5.3.1.24), encoded by T485_RS0100710.
- 1-(2-Carboxyphenylamino)-1-deoxy-D-ribulose 5-phosphate + H+ => C-(3-Indolyl)-glycerol 3-phosphate + CO2 + H2O in the cytosol. indole-3-glycerol-phosphate synthase (EC 4.1.1.48), encoded by T485_RS0100715.
- C-(3-Indolyl)-glycerol 3-phosphate + L-serine => Glyceraldehyde 3-phosphate + H2O + L-tryptophan in the cytosol. tryptophan synthase (indoleglycerol phosphate) (EC 4.2.1.20), encoded by T485_RS0100720 and T485_RS0100725.
- C-(3-Indolyl)-glycerol 3-phosphate <=> Glyceraldehyde 3-phosphate + Indole in the cytosol. (1S,2R)-1-C-(indol-3-yl)glycerol 3-phosphate (EC 4.2.1.20), encoded by T485_RS0100725 and T485_RS0100720.
- Indole + L-serine => H2O + L-tryptophan in the cytosol. tryptophan synthase (indole) (EC 4.2.1.122, 4.2.1.20), encoded by T485_RS0100720 and T485_RS0100725.
- chorismate + Ammonium => anthranilate + H2O + H+ + Pyruvate in the cytosol. anthranilate synthase 2 (EC 4.1.3.27), encoded by T485_RS0100745 and T485_RS0100740.

Genes: T485_RS0106375, T485_RS0100740, T485_RS0100745, T485_RS0100715, T485_RS0100710, T485_RS0100720, T485_RS0100725